Purine biosynthesis in Abyssogena phaseoliformis symbiont OG214

Genome GCF_016592595.1 (Gammaproteobacteria); 15 of 20 orthologous groups present.

- PurF, Glutamine phosphoribosylpyrophosphate amidotransferase (COG0034; EC 2.4.2.14): CVPH_RS09060 (WP_201341397.1, 505 aa)
- PurD, Phosphoribosylamine-glycine ligase (COG0151; EC 6.3.4.13): CVPH_RS03410 (WP_225879791.1, 463 aa)
- PurN, Folate-dependent phosphoribosylglycinamide formyltransferase (COG0299; EC 2.1.2.2): CVPH_RS00985 (WP_201341689.1, 201 aa)
- PurL1, Phosphoribosylformylglycinamidine (FGAM) synthase, synthetase domain (COG0046; EC 6.3.5.3): CVPH_RS02210 (WP_201342401.1, 1276 aa)
- PurL2, Phosphoribosylformylglycinamidine (FGAM) synthase, glutamine amidotransferase domain (COG0047; EC 6.3.5.3): CVPH_RS02210 (WP_201342401.1, 1276 aa)
- PurM, Phosphoribosylaminoimidazole (AIR) synthetase (COG0150; EC 6.3.3.1): CVPH_RS00990 (WP_201341690.1, 333 aa)
- PurK, Phosphoribosylaminoimidazole carboxylase (NCAIR synthetase) (COG0026; EC 6.3.4.18): CVPH_RS06570 (WP_201340912.1, 363 aa)
- PurE, Phosphoribosylcarboxyaminoimidazole (NCAIR) mutase (COG0041; EC 5.4.99.18): CVPH_RS06565 (WP_201340911.1, 162 aa)
- PurC, Phosphoribosylaminoimidazole-succinocarboxamide (SAICAR) synthase (COG0152; EC 6.3.2.6): CVPH_RS00140 (WP_201342382.1, 292 aa)
- PurB, Adenylosuccinate lyase (COG0015; EC 4.3.2.2): CVPH_RS07575 (WP_201341157.1, 458 aa)
- PurH, Phosphoribosylaminoimidazolecarboxamide formyltransferase (AICAR transformylase) (COG0138; EC 2.1.2.3): CVPH_RS07385 (WP_201341126.1, 513 aa)
- PurA, Adenylosuccinate synthase (COG0104; EC 6.3.4.4): CVPH_RS04475 (WP_201342300.1, 438 aa)
- GuaB, IMP dehydrogenase/GMP reductase (COG0516; EC 1.1.1.205): CVPH_RS05065 (WP_201340668.1, 486 aa)
- GuaA1, GMP synthase, glutamine amidotransferase domain (COG0518; EC 6.3.5.2): CVPH_RS07010 (WP_201342444.1, 524 aa)
- GuaA2, GMP synthase, PP-ATPase domain/subunit (COG0519; EC 6.3.5.2): CVPH_RS07010 (WP_201342444.1, 524 aa)
Not found in this genome: PurT (COG0027), PurU (COG0788), PurS (COG1828), PurP (COG1759), PurO (COG3363)
